Organism: Streptomyces subrutilus. Proteins placed by automatic annotation (unreviewed entries).

Sub-pathway: heme O from protoheme
Step 1 of 1: heme o synthase (EC 2.5.1.141). Genes: ctaB (BGK67_09065, A0A1E5PPH9), ctaB (CP968_25110, A0A5P2UV93)
  heme b + (2E,6E)-farnesyl diphosphate + H2O = Fe(II)-heme o + diphosphate [RHEA:28070]

Pathway: heme O biosynthesis (porphyrin-containing compound metabolism) in Streptomyces subrutilus.
